Organism: Paenibacillus uliginis N3/975. Proteins placed by automatic annotation (unreviewed entries).

Sub-pathway: ppGpp from GTP
Step 1 of 2: GTP diphosphokinase (EC 2.7.6.5). Genes: SAMN05661091_4524 (A0A1X7HNH2)
  GTP + ATP = guanosine 3'-diphosphate 5'-triphosphate + AMP [RHEA:22088]

Not placed at a step:
Other members. Genes: SAMN05661091_1585 (A0A1X7H2I7), SAMN05661091_2298 (A0A1X7HBH2)

Pathway: ppGpp biosynthesis (purine metabolism) in Paenibacillus uliginis N3/975.
